Organism: Petunia axillaris
Source: PlantRegMap
Method: promoter scan with the factor's binding motif, no further support

Genes with the motif in their promoter (461):
Peaxi162Scf00081g00716, Peaxi162Scf00088g01022, Peaxi162Scf00973g00317, Peaxi162Scf00400g00022, Peaxi162Scf00332g00127, Peaxi162Scf00814g00013, Peaxi162Scf01280g00016, Peaxi162Scf00050g00158, Peaxi162Scf00046g00527, Peaxi162Scf00024g01312, Peaxi162Scf00335t00081, Peaxi162Scf00251g01122, Peaxi162Scf00020g00511, Peaxi162Scf00188t00021, Peaxi162Scf01010g00026, Peaxi162Scf00740g00559, Peaxi162Scf00056g00102, Peaxi162Scf00929g00712, Peaxi162Scf00783g00313, Peaxi162Scf00198g00015, Peaxi162Scf01343g00113, Peaxi162Scf00216g00116, Peaxi162Scf00012t00352, Peaxi162Scf00841g00024, Peaxi162Scf00269g01520,
Peaxi162Scf00255g01021, Peaxi162Scf00691g00418, Peaxi162Scf00156g00139, Peaxi162Scf00422g00049, Peaxi162Scf00402g00511, Peaxi162Scf00408t00021, Peaxi162Scf00285g00046, Peaxi162Scf00351g00616, Peaxi162Scf00027g00213, Peaxi162Scf00700g00061, Peaxi162Scf00158g00067, Peaxi162Scf00258g00527, Peaxi162Scf00129g01341, Peaxi162Scf00101g00219, Peaxi162Scf01120g00002, Peaxi162Scf00066g01221, Peaxi162Scf00987g00035, Peaxi162Scf00120g00012, Peaxi162Scf00051g01815, Peaxi162Scf00377t00031, Peaxi162Scf00287g00098, Peaxi162Scf00525g00614, Peaxi162Scf00608t00022, Peaxi162Scf00128g00826, Peaxi162Scf00060g00413,
Peaxi162Scf00013g00314, Peaxi162Scf00008g00063, Peaxi162Scf00724g00116, Peaxi162Scf00235g00217, Peaxi162Scf00604g00026, Peaxi162Scf00191g00103, Peaxi162Scf00152t00131, Peaxi162Scf00890g00018, Peaxi162Scf00128g00138, Peaxi162Scf00223g00138, Peaxi162Scf00948g00222, Peaxi162Scf00071g01045, Peaxi162Scf00620g00828, Peaxi162Scf00501g00011, Peaxi162Scf00614g00038, Peaxi162Scf00363g00821, Peaxi162Scf00015g00072, Peaxi162Scf00700g00062, Peaxi162Scf00801g00736, Peaxi162Scf00000g05119, Peaxi162Scf00977g00049, Peaxi162Scf00099g00032, Peaxi162Scf00158g00003, Peaxi162Scf01955g00005, Peaxi162Scf00164g01525,
Peaxi162Scf00207g00951, Peaxi162Scf00023g02811, Peaxi162Scf00235g00840, Peaxi162Scf00008g00316, Peaxi162Scf00057g00024, Peaxi162Scf01131g00013, Peaxi162Scf00179g01018, Peaxi162Scf00187g00613, Peaxi162Scf00668g00002, Peaxi162Scf00344t00051, Peaxi162Scf00221g00028, Peaxi162Scf00878g00327, Peaxi162Scf00058g00613, Peaxi162Scf00213g01024, Peaxi162Scf00033g01611, Peaxi162Scf00238g00062, Peaxi162Scf00330g00043, Peaxi162Scf00167g01124, Peaxi162Scf00536g00047, Peaxi162Scf00000t00251, Peaxi162Scf00009g01535, Peaxi162Scf00680g00118, Peaxi162Scf00409g00421, Peaxi162Scf01526g00016, Peaxi162Scf00286g00235,
Peaxi162Scf00107g00164, Peaxi162Scf00753g00336, Peaxi162Scf00347g00329, Peaxi162Scf00102g01354, Peaxi162Scf00127g00202, Peaxi162Scf00040g01212, Peaxi162Scf00003g01526, Peaxi162Scf00357g00017, Peaxi162Scf00129g00168, Peaxi162Scf00189g00118, Peaxi162Scf00276g01316, Peaxi162Scf00010g01615, Peaxi162Scf00428g00618, Peaxi162Scf00046g00818, Peaxi162Scf00173g00074, Peaxi162Scf00294g00627, Peaxi162Scf00227g00108, Peaxi162Scf00827g00036, Peaxi162Scf00005g00467, Peaxi162Scf00024g01616, Peaxi162Scf00111g01112, Peaxi162Scf00774g00035, Peaxi162Scf00230g00067, Peaxi162Scf00129g00084, Peaxi162Scf00942g00122,
Peaxi162Scf00213g00152, Peaxi162Scf00175g00525, Peaxi162Scf00141g01326, Peaxi162Scf00698g00004, Peaxi162Scf00090g00046, Peaxi162Scf00025g01520, Peaxi162Scf00038g01961, Peaxi162Scf00294g00813, Peaxi162Scf00303g00066, Peaxi162Scf00315g00109, Peaxi162Scf00276g01315, Peaxi162Scf00424t00061, Peaxi162Scf00634g00025, Peaxi162Scf00074g00087, Peaxi162Scf00163g00216, Peaxi162Scf00213t00141, Peaxi162Scf00405g01311, Peaxi162Scf00014g00168, Peaxi162Scf01366g00023, Peaxi162Scf00005g04018, Peaxi162Scf00411g00039, Peaxi162Scf00569g10016, Peaxi162Scf00187t00031, Peaxi162Scf00001g00006, Peaxi162Scf00043t00051,
Peaxi162Scf01205g00028, Peaxi162Scf00795g00001, Peaxi162Scf00045g01122, Peaxi162Scf00823g00011, Peaxi162Scf00489g00022, Peaxi162Scf00174g00101, Peaxi162Scf00328g01214, Peaxi162Scf00024g02317, Peaxi162Scf00049t00131, Peaxi162Scf00022g00217, Peaxi162Scf00561g00009, Peaxi162Scf00351g00524, Peaxi162Scf00700g00055, Peaxi162Scf00405g01323, Peaxi162Scf00455g00052, Peaxi162Scf00394g00003, Peaxi162Scf00274g00122, Peaxi162Scf00197g00059, Peaxi162Scf00001g06112, Peaxi162Scf00078g00099, Peaxi162Scf00164g00518, Peaxi162Scf00024g00291, Peaxi162Scf00248g00311, Peaxi162Scf00562g00038, Peaxi162Scf00119g00126,
Peaxi162Scf00160g01617, Peaxi162Scf00896g00114, Peaxi162Scf00059g00216, Peaxi162Scf00540g00616, Peaxi162Scf00702g00610, Peaxi162Scf00845g00023, Peaxi162Scf00045g02439, Peaxi162Scf00007g01333, Peaxi162Scf00050g00431, Peaxi162Scf00702g00617, Peaxi162Scf00547g00104, Peaxi162Scf00793t00031, Peaxi162Scf03041g00001, Peaxi162Scf46427g00001, Peaxi162Scf00207g00645, Peaxi162Scf00465g00051, Peaxi162Scf00222g00034, Peaxi162Scf00045g01644, Peaxi162Scf00192g00920, Peaxi162Scf00499g00610, Peaxi162Scf00325g00015, Peaxi162Scf00571g00054, Peaxi162Scf00925g00005, Peaxi162Scf00111g00145, Peaxi162Scf00154g00819,
Peaxi162Scf00776g00027, Peaxi162Scf00344g00107, Peaxi162Scf00403g00211, Peaxi162Scf00088g00109, Peaxi162Scf00904g00217, Peaxi162Scf00583g00122, Peaxi162Scf00112g01720, Peaxi162Scf00270g00074, Peaxi162Scf00416g00118, Peaxi162Scf00043g01711, Peaxi162Scf00324g00020, Peaxi162Scf00825g00003, Peaxi162Scf00047g00440, Peaxi162Scf00123g00047, Peaxi162Scf00920g00026, Peaxi162Scf00214g00410, Peaxi162Scf00310g00821, Peaxi162Scf00045g00539, Peaxi162Scf00047g00217, Peaxi162Scf00057g02229, Peaxi162Scf00388g00014, Peaxi162Scf00951g00334, Peaxi162Scf00739g00428, Peaxi162Scf00003g05385, Peaxi162Scf00103g00113,
Peaxi162Scf00516g00650, Peaxi162Scf00050g00632, Peaxi162Scf00013g00629, Peaxi162Scf00178g00015, Peaxi162Scf00937g00334, Peaxi162Scf00329g00097, Peaxi162Scf00246g00023, Peaxi162Scf00779g00412, Peaxi162Scf00130g00828, Peaxi162Scf00025g02621, Peaxi162Scf00038g02522, Peaxi162Scf00330g00028, Peaxi162Scf00928g00112, Peaxi162Scf00444g00084, Peaxi162Scf00007g00223, Peaxi162Scf00027g02614, Peaxi162Scf00047t00211, Peaxi162Scf00667g00615, Peaxi162Scf00815g00353, Peaxi162Scf00469g00623, Peaxi162Scf00019g00016, Peaxi162Scf00112g00919, Peaxi162Scf00069g01626, Peaxi162Scf00012g01927, Peaxi162Scf00411t00051,
Peaxi162Scf00479g00114, Peaxi162Scf01099g00021, Peaxi162Scf00225g00057, Peaxi162Scf00588g00078, Peaxi162Scf00128g01777, Peaxi162Scf00057g02232, Peaxi162Scf00175g01023, Peaxi162Scf00073g02341, Peaxi162Scf00022g00144, Peaxi162Scf00109g00131, Peaxi162Scf00016g00202, Peaxi162Scf00245g00096, Peaxi162Scf00534t00061, Peaxi162Scf00150g00111, Peaxi162Scf00071g00002, Peaxi162Scf00178g00136, Peaxi162Scf00516g00333, Peaxi162Scf00016g01124, Peaxi162Scf00882g00218, Peaxi162Scf00519t00061, Peaxi162Scf00793g00341, Peaxi162Scf01159g00015, Peaxi162Scf00390g00043, Peaxi162Scf00159g01651, Peaxi162Scf00105g00103,
Peaxi162Scf00129g01633, Peaxi162Scf01024g00010, Peaxi162Scf00406g00711, Peaxi162Scf00265g00006, Peaxi162Scf00160g00417, Peaxi162Scf00001g00530, Peaxi162Scf00355g00914, Peaxi162Scf00004g02625, Peaxi162Scf00945g00013, Peaxi162Scf00106g00614, Peaxi162Scf00014g00167, Peaxi162Scf00328g00723, Peaxi162Scf00216g00008, Peaxi162Scf00116g00813, Peaxi162Scf00081g00189, Peaxi162Scf00222g00915, Peaxi162Scf01081g00020, Peaxi162Scf00258g00412, Peaxi162Scf01327g00134, Peaxi162Scf00864g00008, Peaxi162Scf00120g01529, Peaxi162Scf00038g01322, Peaxi162Scf00809g00429, Peaxi162Scf00901g00213, Peaxi162Scf00071g00532,
Peaxi162Scf00420g00652, Peaxi162Scf00459g00833, Peaxi162Scf00329g00935, Peaxi162Scf00001g00403, Peaxi162Scf00189g00121, Peaxi162Scf00119t00091, Peaxi162Scf00015g00065, Peaxi162Scf01123g00025, Peaxi162Scf00469t00081, Peaxi162Scf00139g00126, Peaxi162Scf01526g00014, Peaxi162Scf01294g00125, Peaxi162Scf00802g00123, Peaxi162Scf00045g01239, Peaxi162Scf00112g01217, Peaxi162Scf00643g00534, Peaxi162Scf01054g00025, Peaxi162Scf00925g00033, Peaxi162Scf00842g00211, Peaxi162Scf00111g01321, Peaxi162Scf00074g00631, Peaxi162Scf00455g01310, Peaxi162Scf00040g03127, Peaxi162Scf00399g00922, Peaxi162Scf00075g01225,
Peaxi162Scf00296g00715, Peaxi162Scf00160g00113, Peaxi162Scf01336g00019, Peaxi162Scf00011g01325, Peaxi162Scf00471g00711, Peaxi162Scf00060t00011, Peaxi162Scf00760g00122, Peaxi162Scf00011g00092, Peaxi162Scf00070g00028, Peaxi162Scf00111g00540, Peaxi162Scf00438g00084, Peaxi162Scf00475g00310, Peaxi162Scf00025g02620, Peaxi162Scf00096g01525, Peaxi162Scf00048g01417, Peaxi162Scf00096g00126, Peaxi162Scf01315g00113, Peaxi162Scf00087g00311, Peaxi162Scf00013g00637, Peaxi162Scf00014g00165, Peaxi162Scf00013g00232, Peaxi162Scf00111g00220, Peaxi162Scf00062g00615, Peaxi162Scf00146g00131, Peaxi162Scf00208g00075,
Peaxi162Scf00259g00104, Peaxi162Scf00004g03719, Peaxi162Scf00049g00019, Peaxi162Scf00000g00262, Peaxi162Scf00001g00030, Peaxi162Scf00048g01725, Peaxi162Scf00057g00095, Peaxi162Scf00038g00727, Peaxi162Scf00219g00053, Peaxi162Scf00547g00042, Peaxi162Scf00953g00118, Peaxi162Scf00643g00538, Peaxi162Scf00059g00215, Peaxi162Scf00395g00062, Peaxi162Scf00065g00017, Peaxi162Scf00789g00527, Peaxi162Scf00088g00214, Peaxi162Scf00383t00042, Peaxi162Scf00130g00416, Peaxi162Scf00040g00322, Peaxi162Scf00432t00102, Peaxi162Scf01061g00127, Peaxi162Scf00667g00045, Peaxi162Scf02133t00001, Peaxi162Scf00665g00326,
Peaxi162Scf00131t00132, Peaxi162Scf00024g00132, Peaxi162Scf00145g00078, Peaxi162Scf00405g00135, Peaxi162Scf00842g00216, Peaxi162Scf00562g00411, Peaxi162Scf00685g00711, Peaxi162Scf00480g00036, Peaxi162Scf00444g00422, Peaxi162Scf00049g01112, Peaxi162Scf00192g00835, Peaxi162Scf00332g00755, Peaxi162Scf00024g01419, Peaxi162Scf00083g00091, Peaxi162Scf00253g00142, Peaxi162Scf00153g00057, Peaxi162Scf00320g00212, Peaxi162Scf01141g00124, Peaxi162Scf00045g01830, Peaxi162Scf00013g00059, Peaxi162Scf01086g00149, Peaxi162Scf00171g01125, Peaxi162Scf00013g01239, Peaxi162Scf00001g34002, Peaxi162Scf00089g00038,
Peaxi162Scf00354g00084, Peaxi162Scf01064g00116, Peaxi162Scf00035t00311, Peaxi162Scf00038g01951, Peaxi162Scf00013g00094, Peaxi162Scf01069g00018, Peaxi162Scf00141g01024, Peaxi162Scf00303g01113, Peaxi162Scf00374g00418, Peaxi162Scf00171g00106, Peaxi162Scf00160g00103, Peaxi162Scf00332g00710, Peaxi162Scf01424g00013, Peaxi162Scf00297g00214, Peaxi162Scf00776g00322, Peaxi162Scf00153g00106, Peaxi162Scf00408g00841, Peaxi162Scf00152g00012, Peaxi162Scf00763g00035, Peaxi162Scf00307g00143, Peaxi162Scf00360g00097, Peaxi162Scf00451g00313, Peaxi162Scf00401g00023, Peaxi162Scf01108g00327, Peaxi162Scf00373g00823,
Peaxi162Scf00135g00416, Peaxi162Scf01256t00022, Peaxi162Scf01164g10021, Peaxi162Scf00234g00222, Peaxi162Scf00060g00621, Peaxi162Scf00150g00139, Peaxi162Scf00167g00810, Peaxi162Scf00839g00013, Peaxi162Scf00231g01015, Peaxi162Scf20962g00002, Peaxi162Scf00643g00003, Peaxi162Scf01087g00015, Peaxi162Scf00450g00513, Peaxi162Scf00402g00513, Peaxi162Scf00069g01727, Peaxi162Scf01530g00040, Peaxi162Scf00016g01820, Peaxi162Scf00086g00916, Peaxi162Scf00325g00012, Peaxi162Scf00045g00725, Peaxi162Scf00822g00054, Peaxi162Scf00347g00104, Peaxi162Scf00191g00315, Peaxi162Scf00700g00066, Peaxi162Scf00789g00054,
Peaxi162Scf00966g00124, Peaxi162Scf01276g00047, Peaxi162Scf00132g00422, Peaxi162Scf00198t00112, Peaxi162Scf00131g01111, Peaxi162Scf01261g00127, Peaxi162Scf00412g00063, Peaxi162Scf00081g00127, Peaxi162Scf00879g00003, Peaxi162Scf00718g00051, Peaxi162Scf00463g00317

Regulon: Peaxi162Scf00064g00329 targets
